Regulon: 676743328 targets
Species: Sisymbrium irio
Database: PlantRegMap
Method: promoter motif matches that lie in conserved elements or pass the FunTFBS conservation filter

Targets with a functional binding site (FunTFBS) (68):
676709688 676709846 676712762 676715906 676720466 676720468 676720850 676721344 676722982 676724198 676726966 676727180 676727182 676729154 676729186 676729308 676730956 676731100 676731886 676733542 676735446 676736358 676736816 676739470 676742338
676742354 676743324 676743814 676744832 676746130 676747520 676750662 676750664 676751752 676752060 676752870 676754112 676755116 676755812 676756110 676757378 676757420 676757522 676761226 676762528 676764394 676764948 676765798 676768186 676768202
676774992 676778640 676778642 676778936 676779250 676779620 676780060 676780636 676782116 676785678 676786734 676788054 676788532 676789394 676789430 676792098 676792746 676794046

Targets with a motif in a conserved element (333):
676708018, 676708864, 676708890, 676708940, 676709598, 676709630, 676709884, 676710438, 676710628, 676712678, 676712732, 676713164, 676713352, 676713426, 676713646, 676713828, 676714300, 676714772, 676714822, 676714824, 676714972, 676715070, 676715242, 676715492, 676716294,
676716364, 676716650, 676717420, 676717442, 676717784, 676717786, 676717868, 676717880, 676718258, 676718280, 676718952, 676719324, 676719358, 676719472, 676719662, 676720366, 676720542, 676720624, 676720644, 676720946, 676720948, 676720966, 676720980, 676721090, 676721152,
676721194, 676721314, 676721318, 676721372, 676721690, 676721780, 676723074, 676723392, 676723554, 676723566, 676723594, 676724136, 676724216, 676724346, 676724384, 676724698, 676724748, 676725722, 676726550, 676726704, 676726876, 676727028, 676727076, 676727104, 676727166,
676727500, 676727810, 676728542, 676728736, 676729268, 676729640, 676730046, 676730076, 676730696, 676730806, 676731036, 676731074, 676731762, 676732108, 676732110, 676732310, 676732962, 676732964, 676733098, 676733584, 676733642, 676733716, 676734324, 676734368, 676734604,
676734744, 676734768, 676734832, 676734886, 676735004, 676735688, 676735900, 676736130, 676736132, 676736370, 676737330, 676737502, 676737732, 676737774, 676737778, 676737874, 676737936, 676737948, 676738016, 676738056, 676740012, 676740478, 676740672, 676740676, 676741186,
676741372, 676741388, 676741914, 676742166, 676742302, 676742542, 676742848, 676742858, 676743020, 676743194, 676743270, 676743372, 676743376, 676743402, 676743418, 676743420, 676743548, 676743610, 676743812, 676743938, 676743996, 676744098, 676744166, 676744320, 676744856,
676745420, 676745666, 676745710, 676746002, 676746052, 676746060, 676746088, 676746584, 676746770, 676746986, 676747060, 676747062, 676747164, 676747492, 676747860, 676747960, 676748808, 676749122, 676749180, 676749394, 676749662, 676749702, 676749828, 676749882, 676749938,
676749944, 676750298, 676750598, 676750762, 676751046, 676751058, 676751064, 676751120, 676751324, 676751394, 676751806, 676752212, 676752222, 676752384, 676752444, 676752734, 676752856, 676753108, 676753430, 676753518, 676753760, 676753762, 676753854, 676753876, 676754604,
676754708, 676754836, 676754870, 676754896, 676754958, 676755042, 676755272, 676755278, 676755358, 676755678, 676755902, 676756088, 676756386, 676756398, 676756728, 676757058, 676757302, 676757326, 676757696, 676758252, 676758640, 676758852, 676759136, 676759166, 676759218,
676759314, 676759422, 676759744, 676759754, 676759808, 676760626, 676760628, 676760832, 676760834, 676761212, 676761508, 676762082, 676762202, 676762356, 676762652, 676762654, 676763212, 676763442, 676763574, 676763644, 676764304, 676764352, 676764398, 676765174, 676765734,
676765868, 676766258, 676766298, 676766488, 676767216, 676767238, 676769262, 676769310, 676769756, 676770180, 676770570, 676770600, 676771552, 676772206, 676772250, 676772368, 676772746, 676772820, 676773104, 676773628, 676773730, 676773756, 676774524, 676774636, 676774732,
676775832, 676776344, 676776788, 676776918, 676777534, 676777662, 676777706, 676777984, 676778742, 676779748, 676780626, 676780938, 676781004, 676781590, 676781906, 676781946, 676782088, 676782134, 676782288, 676782692, 676783466, 676783724, 676784102, 676784214, 676784256,
676784576, 676784720, 676785006, 676785254, 676785710, 676785914, 676786124, 676786406, 676786610, 676786632, 676786834, 676788188, 676788556, 676788620, 676788688, 676789244, 676789322, 676789406, 676789518, 676789574, 676789582, 676789606, 676790132, 676790248, 676790908,
676791668, 676792538, 676792614, 676792652, 676793418, 676794212, 676794228, 676794570
